Organism: Solanum tuberosum
Source: MapMan bin assignment (Mercator4 v7, UniTato)

Genes assigned to this bin (2):
- Soltu.DM.01G031350
- Soltu.DM.09G026740

MapMan bin: 1 > 4 > 3
Identifier: 1.4.3
Parent bin: Photosynthesis > CAM/C4 photosynthesis
